rRNA processing in the nucleus and cytosol

Organism: Drosophila melanogaster
Source: Reactome R-DME-8868773; GO: rRNA processing (GO:0006364)

Inferred computationally, by protein orthology, from the curated human pathway; names of forms and residue numbers follow that pathway's proteins.

Evidence (PubMed): 25346433, 21956940, 24490730

Part of: rRNA processing
Contains the pathways:
- Major pathway of rRNA processing in the nucleolus and cytosol

Genes (sub-pathways included) (86): Bka, CG11920, CG12301, CG12325, CG13097, CG14805, CG1542, CG1575, CG1671, CG1789, CG2260, CG2875, CG30349, CG3071, CG32075, CG32110, CG33217, CG3527, CG3735, CG4364, CG4554, CG4866, CG5033, CG6724, CG7006, CG7246, CG7275, CG7728, CG8064, CG8414, CG8461, CG8939, CG9107, CG9300, CG9799, Csl4, Dbp45A, Fib, Mat89Ba, Mpp6, Mtr3, Mtr4, Nop56, Ns1, RpS11, RpS13, RpS14a, RpS14b, RpS15Aa, RpS16, RpS2, RpS23, RpS24, RpS27, RpS28b, RpS3A, RpS5a, RpS5b, RpS6, RpS7, RpS8, RpS9, Rrp4, Rrp40, Rrp42, Rrp45, Rrp46, Rrp47, Rrp5, Rrp6, Rtc1, Sas10, Ski6, U3-55K, Ulp1, ais, dbe, hoip, kz, l(2)05287, l(2)k09022, l(3)07882, l(3)72Dn, nop5, pths, wcd